A KEGG organism pathway
Organism: Desulfosarcina widdelii (Prokaryotes > Bacteria > Thermodesulfobacteriota > Desulfosarcina)
Genes are placed on KEGG's reference pathway by orthology. The organism may not use every step.

[Reactions]
  Acetyl-CoA <=> Acetoacetyl-CoA. 2 Acetyl-CoA <=> CoA + Acetoacetyl-CoA (R00238, EC 2.3.1.9). Catalysed by acetyl-CoA C-acetyltransferase: DSCW_00500, DSCW_05150, DSCW_14350, DSCW_16090, DSCW_16100, DSCW_19140, DSCW_19210, DSCW_19470, DSCW_20450, DSCW_29830, DSCW_33650, DSCW_49490, thil (DSCW_52450), DSCW_52670, thlA (DSCW_55510), DSCW_55590, DSCW_55600, DSCW_58190, DSCW_64970.
  (S)-3-Hydroxy-3-methylglutaryl-CoA => Acetoacetate + Acetyl-CoA. (S)-3-Hydroxy-3-methylglutaryl-CoA <=> Acetyl-CoA + Acetoacetate (R01360, EC 4.1.3.4). Catalysed by hydroxymethylglutaryl-CoA lyase: DSCW_32250, leuA_2 (DSCW_44600), DSCW_60010, DSCW_60480.
  Succinate semialdehyde => Succinate. Succinate semialdehyde + NAD+ + H2O <=> Succinate + NADH + H+ (R00713, EC 1.2.1.16). Catalysed by succinate-semialdehyde dehydrogenase / glutarate-semialdehyde dehydrogenase: gabD (DSCW_40650), davD (DSCW_59180).
  Succinate semialdehyde => Succinate. Succinate semialdehyde + NADP+ + H2O <=> Succinate + NADPH + H+ (R00714, EC 1.2.1.16, 1.2.1.79). Catalysed by succinate-semialdehyde dehydrogenase / glutarate-semialdehyde dehydrogenase: gabD, davD.
  Acetoacetate => Acetoacetyl-CoA. ATP + Acetoacetate + CoA <=> AMP + Diphosphate + Acetoacetyl-CoA (R01357, EC 6.2.1.16). Catalysed by acetoacetyl-CoA synthetase: DSCW_16320, DSCW_44040.
  Succinate <=> Fumarate. Quinone + Succinate <=> Hydroquinone + Fumarate (R02164, EC 1.3.5.1). Catalysed by succinate dehydrogenase flavoprotein subunit: sdhA (DSCW_65910); succinate dehydrogenase iron-sulfur subunit: DSCW_65900; succinate dehydrogenase cytochrome b subunit: DSCW_65920.
  (R)-Malate <=> Pyruvate. (R)-Malate + NAD+ <=> Pyruvate + CO2 + NADH + H+ (R00215, EC 1.1.1.83). Catalysed by tartrate dehydrogenase/decarboxylase / D-malate dehydrogenase: DSCW_61700.
  Pyruvate => (S)-2-Acetolactate. (S)-2-Acetolactate + CO2 <=> 2 Pyruvate (R00226, EC 2.2.1.6). Catalysed by acetolactate synthase I/II/III large subunit: ilvB-2 (DSCW_14700); acetolactate synthase I/III small subunit: ilvN (DSCW_14710).
  (R)-Acetoin <=> (R,R)-Butane-2,3-diol. (R,R)-Butane-2,3-diol + NAD+ <=> (R)-Acetoin + NADH + H+ (R02946, EC 1.1.1.4). Catalysed by (R,R)-butanediol dehydrogenase / meso-butanediol dehydrogenase / diacetyl reductase: DSCW_26350.
  Diacetyl => (R)-Acetoin. (R)-Acetoin + NAD+ <=> Diacetyl + NADH + H+ (R02855, EC 1.1.1.303). Catalysed by (R,R)-butanediol dehydrogenase / meso-butanediol dehydrogenase / diacetyl reductase: DSCW_26350.
  Pyruvate => Acetyl-CoA. 2 Reduced ferredoxin + Acetyl-CoA + CO2 + 2 H+ <=> 2 Oxidized ferredoxin + Pyruvate + CoA (R01196, EC 1.2.7.1, 1.2.7.11). Catalysed by pyruvate ferredoxin oxidoreductase alpha subunit: porA (DSCW_62040); pyruvate ferredoxin oxidoreductase beta subunit: DSCW_62050; pyruvate ferredoxin oxidoreductase gamma subunit: DSCW_62020; 2-oxoglutarate/2-oxoacid ferredoxin oxidoreductase subunit alpha: korA_1 (DSCW_10430), DSCW_12450, korA_2 (DSCW_18730), DSCW_66340; 2-oxoglutarate/2-oxoacid ferredoxin oxidoreductase subunit beta: korB_1 (DSCW_10440), DSCW_12440, korB_2 (DSCW_18720), DSCW_66350; pyruvate-ferredoxin/flavodoxin oxidoreductase: nifJ2 (DSCW_05640), poR (DSCW_58710).
  Butanoic acid <=> Butanoylphosphate. ATP + Butanoic acid <=> ADP + Butanoylphosphate (R01688, EC 2.7.2.7). Catalysed by butyrate kinase: buk (DSCW_51250).
  Crotonoyl-CoA <=> (S)-3-Hydroxybutanoyl-CoA. (S)-3-Hydroxybutanoyl-CoA <=> Crotonoyl-CoA + H2O (R03026, EC 4.2.1.150). Catalysed by short-chain-enoyl-CoA hydratase: crt_1 (DSCW_05120), DSCW_07460, DSCW_20410, crt1 (DSCW_20440), DSCW_33680, yngF_2 (DSCW_44610), DSCW_52430, crt_2 (DSCW_52540), crt_3 (DSCW_54730).
  (S)-3-Hydroxybutanoyl-CoA <=> Acetoacetyl-CoA. (S)-3-Hydroxybutanoyl-CoA + NAD+ <=> Acetoacetyl-CoA + NADH + H+ (R01975, EC 1.1.1.35). Catalysed by 3-hydroxyacyl-CoA dehydrogenase: DSCW_19130, DSCW_45620.
  (S)-3-Hydroxybutanoyl-CoA <=> Acetoacetyl-CoA. (S)-3-Hydroxybutanoyl-CoA + NADP+ <=> Acetoacetyl-CoA + NADPH + H+ (R01976, EC 1.1.1.157). Catalysed by 3-hydroxybutyryl-CoA dehydrogenase: DSCW_00490, DSCW_05160, DSCW_08280, DSCW_20950, DSCW_29840, DSCW_33660, DSCW_43960, hbd (DSCW_49500), DSCW_52640.
  (R)-3-Hydroxybutanoyl-CoA <=> Crotonoyl-CoA. (R)-3-Hydroxybutanoyl-CoA <=> Crotonoyl-CoA + H2O (R03027, EC 4.2.1.55). Catalysed by 3-hydroxybutyryl-CoA dehydratase: maoC (DSCW_26670), DSCW_55620.
  4-Hydroxybutanoic acid <=> Succinate semialdehyde. 4-Hydroxybutanoic acid + NAD+ <=> Succinate semialdehyde + NADH + H+ (R01644, EC 1.1.1.61). Catalysed by 4-hydroxybutyrate dehydrogenase: DSCW_05760.
  Maleic acid <=> Fumarate (R01087, EC 5.2.1.1). Catalysed by maleate isomerase: DSCW_62290.
  Vinylacetyl-CoA <=> Crotonoyl-CoA (R03031, EC 5.3.3.3). Catalysed by 4-hydroxybutyryl-CoA dehydratase / vinylacetyl-CoA-Delta-isomerase: abfD_1 (DSCW_05650), DSCW_20400, abfD_2 (DSCW_31010), DSCW_33530, DSCW_58950, DSCW_59050.
  2-Hydroxyglutarate <=> 2-Hydroxyglutaryl-CoA. Acetyl-CoA + 2-Hydroxyglutarate <=> Acetate + 2-Hydroxyglutaryl-CoA (R04000, EC 2.8.3.12). Catalysed by glutaconate CoA-transferase, subunit A: DSCW_55720; glutaconate CoA-transferase, subunit B: DSCW_55730.
  Glutaconyl-1-CoA => Crotonoyl-CoA. Glutaconyl-1-CoA <=> Crotonoyl-CoA + CO2 (R03028, EC 7.2.4.5). Catalysed by glutaconyl-CoA decarboxylase subunit alpha: DSCW_22800; carboxybiotin decarboxylase: DSCW_41940, DSCW_57850.
  4-Hydroxybutyryl-CoA <=> Crotonoyl-CoA. 4-Hydroxybutyryl-CoA <=> Crotonoyl-CoA + H2O (R10782, EC 4.2.1.120). Catalysed by 4-hydroxybutyryl-CoA dehydratase / vinylacetyl-CoA-Delta-isomerase: abfD_1, DSCW_20400, abfD_2, DSCW_33530, DSCW_58950, DSCW_59050.
  Succinyl-CoA <=> Succinate. Succinyl-CoA + Acetate <=> Acetyl-CoA + Succinate (R10343, EC 2.8.3.18). Catalysed by succinyl-CoA:acetate CoA-transferase: DSCW_25990.
  meso-2,3-Butanediol <=> (S)-Acetoin. meso-2,3-Butanediol + NAD+ <=> (S)-Acetoin + NADH + H+ (R10504, EC 1.1.1.-). Catalysed by (R,R)-butanediol dehydrogenase / meso-butanediol dehydrogenase / diacetyl reductase: DSCW_26350.

The pathway described above: Butanoate metabolism - Desulfosarcina widdelii
KEGG pathway dwd00650
Class: Metabolism > Carbohydrate metabolism
